Organism: Coturnix japonica. Proteins placed by automatic annotation (unreviewed entries).

Sub-pathway: (S)-3-hydroxy-3-methylglutaryl-CoA from 3-isovaleryl-CoA
Step 1 of 3: isovaleryl-CoA dehydrogenase (EC 1.3.8.4); short-chain acyl-CoA dehydrogenase (EC 1.3.8.1). Genes: IVD (A0A8C2YCN8)
  3-methylbutanoyl-CoA + oxidized [electron-transfer flavoprotein] + H(+) = 3-methylbut-2-enoyl-CoA + reduced [electron-transfer flavoprotein] [RHEA:12276]
  pentanoyl-CoA + oxidized [electron-transfer flavoprotein] + H(+) = (2E)-pentenoyl-CoA + reduced [electron-transfer flavoprotein] [RHEA:43456]
  butanoyl-CoA + oxidized [electron-transfer flavoprotein] + H(+) = (2E)-butenoyl-CoA + reduced [electron-transfer flavoprotein] [RHEA:24004]
  hexanoyl-CoA + oxidized [electron-transfer flavoprotein] + H(+) = (2E)-hexenoyl-CoA + reduced [electron-transfer flavoprotein] [RHEA:43464]
Step 1 of 3: isovaleryl-CoA dehydrogenase (EC 1.3.8.4); short-chain acyl-CoA dehydrogenase (EC 1.3.8.1). Genes: IVD (A0A8C2YCJ8)
  3-methylbutanoyl-CoA + oxidized [electron-transfer flavoprotein] + H(+) = 3-methylbut-2-enoyl-CoA + reduced [electron-transfer flavoprotein] [RHEA:12276]
  hexanoyl-CoA + oxidized [electron-transfer flavoprotein] + H(+) = (2E)-hexenoyl-CoA + reduced [electron-transfer flavoprotein] [RHEA:43464]
  pentanoyl-CoA + oxidized [electron-transfer flavoprotein] + H(+) = (2E)-pentenoyl-CoA + reduced [electron-transfer flavoprotein] [RHEA:43456]
  butanoyl-CoA + oxidized [electron-transfer flavoprotein] + H(+) = (2E)-butenoyl-CoA + reduced [electron-transfer flavoprotein] [RHEA:24004]
Step 2 of 3: methylcrotonoyl-CoA carboxylase (EC 6.4.1.4). Genes: MCCC2 (A0A8C2T3E6), LOC107317794 (A0A8C2TS28)
  3-methylbut-2-enoyl-CoA + hydrogencarbonate + ATP = 3-methyl-(2E)-glutaconyl-CoA + ADP + phosphate + H(+) [RHEA:13589]

Pathway: L-leucine degradation (amino-acid degradation) in Coturnix japonica.
